UDP-N-acetyl-alpha-D-glucosamine biosynthesis in Niallia taxi

Class: Nucleotide-sugar biosynthesis. Proteins placed by automatic annotation (unreviewed entries).

Sub-pathway: UDP-N-acetyl-alpha-D-glucosamine from N-acetyl-alpha-D-glucosamine 1-phosphate
Step 1 of 1: UDP-N-acetylglucosamine diphosphorylase (EC 2.7.7.23); glucosamine-1-phosphate N-acetyltransferase (EC 2.3.1.157). Genes: glmU (EM808_26540, A0A3S2WYX7)
  N-acetyl-alpha-D-glucosamine 1-phosphate + UTP + H(+) = UDP-N-acetyl-alpha-D-glucosamine + diphosphate [RHEA:13509]
  alpha-D-glucosamine 1-phosphate + acetyl-CoA = N-acetyl-alpha-D-glucosamine 1-phosphate + CoA + H(+) [RHEA:13725]
